Cysteine Metabolism in Trichococcus pasteurii DSM 2381
Subsystem of EMBL GEMs Trichococcus pasteurii DSM 2381, a genome-scale metabolic model of Trichococcus pasteurii DSM 2381. It holds 11 reactions and 11 genes.
The model file names no subsystems; reactions are grouped by the subsystem or pathway that their identifiers have in BiGG, VMH, KEGG or MetaCyc, so a group may be only a fragment of its pathway.

- Cys-Gly + H2O -> L-Cysteine + Glycine in the cytosol. Alanyl aminopeptidase (cys-gly) (EC 3.4.13.18), encoded by WP_086941771.1.
- O-Acetyl-L-serine + Reduced thioredoxin + Thiosulfate <-> Acetate + L-Cysteine + H+ + Sulfite + Oxidized thioredoxin in the cytosol. Cysteine synthase  Thiosulfate (EC 2.5.1.47, 2.5.1.49, 4.2.99.8), encoded by WP_086942204.1.
- L-Cysteine -> L-Alanine + Sulfur in the cytosol. Cysteine desulfurase, encoded by WP_086941793.1.
- ATP + GTP + H2O + Sulfate -> Adenosine 5'-phosphosulfate + GDP + Phosphate + Diphosphate in the cytosol. Sulfate adenyltransferase (EC 2.7.7.4), encoded by WP_086942206.1.
- Adenosine 5'-phosphosulfate + ATP -> ADP + H+ + 3'-Phosphoadenylyl sulfate in the cytosol. Adenylyl-sulfate kinase (EC 2.7.1.25), encoded by WP_086942954.1.
- 3'-Phosphoadenylyl sulfate + Reduced thioredoxin -> 2 H+ + Adenosine 3',5'-bisphosphate + Sulfite + Oxidized thioredoxin in the cytosol. Phosphoadenylyl-sulfate reductase (thioredoxin) (EC 1.8.4.8), encoded by WP_086942066.1.
- H2O + Adenosine 3',5'-bisphosphate -> AMP + Phosphate in the cytosol. 3',5'-bisphosphate nucleotidase (EC 3.1.3.7), no gene assigned.
- Acetyl-CoA + L-Serine <-> O-Acetyl-L-serine + CoA in the cytosol. Serine O-acetyltransferase (EC 2.3.1.30), encoded by WP_086942789.1 or WP_086942942.1.
- O-Acetyl-L-serine + Hydrogen sulfide -> Acetate + L-Cysteine + H+ in the cytosol. Cysteine synthase (EC 2.5.1.65), encoded by WP_086942204.1 or WP_086943633.1.
- O-Acetyl-L-serine + Hydrogen sulfide -> Acetate + L-Cysteine in the cytosol. Cysteine synthase (EC 2.5.1.47, 2.5.1.65), encoded by WP_086942204.1.
- O-Acetyl-L-serine + Thiosulfate -> Acetate + S-Sulfo-L-cysteine in the cytosol. O-acetyl-L-serine sulfhydrylase (EC 2.5.1.47), encoded by WP_086942204.1 or WP_086942225.1 or WP_086943589.1.

Genes: WP_086942954.1, WP_086942204.1, WP_086941771.1, WP_086941793.1, WP_086943633.1, WP_086942066.1, WP_086942206.1, WP_086942789.1, WP_086942942.1, WP_086942225.1, WP_086943589.1